Organism: Lupinus albus
Source: MapMan bin assignment (PLAZA 5.0)

Genes assigned to this bin (2):
- Lalb_Chr01g0000601
- Lalb_Chr19g0140171

MapMan bin: Protein homeostasis > ubiquitin-proteasome system > ubiquitin-fold protein deconjugation > ubiquitin deconjugation > UBP deubiquitinase activities > deubiquitinase (UBP24)
Identifier: 19.2.3.1.1.9
Parent bin: Protein homeostasis > ubiquitin-proteasome system > ubiquitin-fold protein deconjugation > ubiquitin deconjugation > UBP deubiquitinase activities
